Galactose metabolism in Streptomyces collinus Tu 365

Class: Carbohydrate metabolism. Proteins placed by automatic annotation (unreviewed entries).

Member: galactokinase (EC 2.7.1.6). Genes: galK (B446_16270, S5VHR0)
  alpha-D-galactose + ATP = alpha-D-galactose 1-phosphate + ADP + H(+) [RHEA:13553]
Member: UDP-glucose--hexose-1-phosphate uridylyltransferase (EC 2.7.7.12). Genes: B446_16280 (S5V4P6)
  alpha-D-galactose 1-phosphate + UDP-alpha-D-glucose = alpha-D-glucose 1-phosphate + UDP-alpha-D-galactose [RHEA:13989]
Member: UDP-glucose 4-epimerase (EC 5.1.3.2). Genes: B446_16275 (S5USG9), B446_15545 (S5VHF2), B446_30790 (S5VQV3)
  UDP-alpha-D-glucose = UDP-alpha-D-galactose [RHEA:22168]
